Thiamine diphosphate biosynthesis in Planktothrix rubescens CCAP 1459/22

Class: Cofactor biosynthesis. Proteins placed by automatic annotation (unreviewed entries).

Sub-pathway: thiamine phosphate from 4-amino-2-methyl-5-diphosphomethylpyrimidine and 4-methyl-5-(2-phosphoethyl)-thiazole
Step 1 of 1: thiamine phosphate synthase (EC 2.5.1.3). Genes: thiE (PLAN_160012, A0A6J7ZJ73)
  2-[(2R,5Z)-2-carboxy-4-methylthiazol-5(2H)-ylidene]ethyl phosphate + 4-amino-2-methyl-5-(diphosphooxymethyl)pyrimidine + 2 H(+) = thiamine phosphate + CO2 + diphosphate [RHEA:47844]
  4-methyl-5-(2-phosphooxyethyl)-thiazole + 4-amino-2-methyl-5-(diphosphooxymethyl)pyrimidine + H(+) = thiamine phosphate + diphosphate [RHEA:22328]
  2-(2-carboxy-4-methylthiazol-5-yl)ethyl phosphate + 4-amino-2-methyl-5-(diphosphooxymethyl)pyrimidine + 2 H(+) = thiamine phosphate + CO2 + diphosphate [RHEA:47848]

Sub-pathway: thiamine diphosphate from thiamine phosphate
Step 1 of 1: thiamine-phosphate kinase (EC 2.7.4.16). Genes: thiL (PLAN_100388, A0A6J7ZFK9)
  thiamine phosphate + ATP = thiamine diphosphate + ADP [RHEA:15913]

Not placed at a step:
Member: glycine oxidase (EC 1.4.3.19). Genes: thiO (PLAN_40028, A0A6J7ZLA5)
  glycine + O2 + H2O = glyoxylate + H2O2 + NH4(+) [RHEA:11532]
Member: phosphomethylpyrimidine synthase (EC 4.1.99.17). Genes: thiC (PLAN_41012, A0A6J7ZL74)
  5-amino-1-(5-phospho-beta-D-ribosyl)imidazole + S-adenosyl-L-methionine = 4-amino-2-methyl-5-(phosphooxymethyl)pyrimidine + CO + 5'-deoxyadenosine + formate + L-methionine + 3 H(+) [RHEA:24840]
Member: thiazole synthase (EC 2.8.1.10). Genes: thiG (PLAN_100292, A0A6J7ZD56)
  [ThiS sulfur-carrier protein]-C-terminal-Gly-aminoethanethioate + 2-iminoacetate + 1-deoxy-D-xylulose 5-phosphate = [ThiS sulfur-carrier protein]-C-terminal Gly-Gly + 2-[(2R,5Z)-2-carboxy-4-methylthiazol-5(2H)-ylidene]ethyl phosphate + 2 H2O + H(+) [RHEA:26297]
